Organism: Pisum sativum
Source: MapMan bin assignment (PLAZA 5.0)

Genes assigned to this bin (3):
- Psat4g028600
- Psat4g141000
- Psat3g118560

MapMan bin: Cell cycle organisation > cytokinesis > endoplasmic reticulum (ER) reorganisation > ER body formation factor (NAIP)
Identifier: 13.4.5.4
Parent bin: Cell cycle organisation > cytokinesis > endoplasmic reticulum (ER) reorganisation
